Organism: Neorickettsia risticii str. Illinois. Proteins placed by automatic annotation (unreviewed entries).

Sub-pathway: UDP from UMP (UMPK route)
Step 1 of 1: UMP kinase (EC 2.7.4.22). Genes: pyrH (NRI_0905, C6V653)
  UMP + ATP = UDP + ADP [RHEA:24400]

Sub-pathway: CTP from UDP
Step 2 of 2: CTP synthase (glutamine hydrolyzing) (EC 6.3.4.2). Genes: pyrG (NRI_0843, C6V5Z3)
  UTP + L-glutamine + ATP + H2O = CTP + L-glutamate + ADP + phosphate + 2 H(+) [RHEA:26426]
  L-glutamine + H2O = L-glutamate + NH4(+) [RHEA:15889]
  UTP + NH4(+) + ATP = CTP + ADP + phosphate + 2 H(+) [RHEA:16597]

Pathway: CTP biosynthesis via de novo pathway (pyrimidine metabolism) in Neorickettsia risticii str. Illinois.
